Carbohydrate-active enzymes of one genome, by CAZy family (locus or protein name [GenBank protein]).
Glycoside Hydrolases (GH) in 75 proteins; GlycosylTransferases (GT) in 42 proteins; Polysaccharide Lyases (PL) in 8 proteins; Carbohydrate Esterases (CE) in 6 proteins; Carbohydrate-Binding Modules (CBM) in 10 proteins

GH1 (8): STW0522KLE44_32860 [BBV66898.1]; STW0522KLE44_25020 [BBV66114.1]; STW0522KLE44_08740 [BBV64486.1]; STW0522KLE44_07630 [BBV64375.1]; STW0522KLE44_12950 [BBV64907.1]; STW0522KLE44_10190 [BBV64631.1]; STW0522KLE44_15760 [BBV65188.1]; STW0522KLE44_00270 [BBV63639.1]
GH2 (1): STW0522KLE44_10170 (LacZ) [BBV64629.1]
GH3 (4): STW0522KLE44_15850 [BBV65197.1]; STW0522KLE44_26820 [BBV66294.1]; STW0522KLE44_21410 [BBV65753.1]; STW0522KLE44_25760 (NagZ) [BBV66188.1]
GH4 (4): STW0522KLE44_28990 [BBV66511.1]; STW0522KLE44_00180 [BBV63630.1]; STW0522KLE44_40520 [BBV67664.1]; STW0522KLE44_27150 [BBV66327.1]
GH5 (1): STW0522KLE44_32610 [BBV66873.1]
GH8 (1): STW0522KLE44_02280 (BcsZ) [BBV63840.1]
GH13 (3): STW0522KLE44_26150 [BBV66227.1]; STW0522KLE44_42920 [BBV67904.1]; STW0522KLE44_01870 (MalS) [BBV63799.1]
GH18 (1): STW0522KLE44_28110 [BBV66423.1]
GH18+CBM5 (1): STW0522KLE44_40720 [BBV67684.1]
GH19+CBM73 (1): STW0522KLE44_38800 [BBV67492.1]
GH23 (6): STW0522KLE44_07160 (MltC) [BBV64328.1]; STW0522KLE44_P30410 (fragment) [BBV68917.1]; STW0522KLE44_27890 (EmtA) [BBV66401.1]; STW0522KLE44_41000 (SlT) [BBV67712.1]; STW0522KLE44_20920 [BBV65704.1]; STW0522KLE44_12290 (MltF) [BBV64841.1]
GH23+CBM50+CBM50 (1): STW0522KLE44_38570 (MltD) [BBV67469.1]
GH24 (4): STW0522KLE44_20750 [BBV65687.1]; STW0522KLE44_11590 [BBV64771.1]; STW0522KLE44_02410 [BBV63853.1]; STW0522KLE44_31110 [BBV66723.1]
GH28 (2): STW0522KLE44_15860 [BBV65198.1]; STW0522KLE44_15180 (PehX) [BBV65130.1]
GH31 (3): STW0522KLE44_32800 [BBV66892.1]; STW0522KLE44_28420 [BBV66454.1]; STW0522KLE44_01040 [BBV63716.1]
GH32 (2): STW0522KLE44_19800 [BBV65592.1]; STW0522KLE44_37780 [BBV67390.1]
GH42 (1): STW0522KLE44_35800 [BBV67192.1]
GH43 (1): STW0522KLE44_39740 [BBV67586.1]
GH43+CBM91 (1): STW0522KLE44_06780 [BBV64290.1]
GH53 (1): STW0522KLE44_35810 [BBV67193.1]
GH73 (1): STW0522KLE44_29250 [BBV66537.1]
GH77 (1): STW0522KLE44_03400 (MalQ) [BBV63952.1]
GH78 (1): STW0522KLE44_18780 (RamA) [BBV65490.1]
GH88 (2): STW0522KLE44_06560 [BBV64268.1]; STW0522KLE44_15470 [BBV65159.1]
GH102 (1): STW0522KLE44_09190 (MltA) [BBV64531.1]
GH103 (1): STW0522KLE44_10370 [BBV64649.1]
GH105 (3): STW0522KLE44_41910 [BBV67803.1]; STW0522KLE44_18830 [BBV65495.1]; STW0522KLE44_26690 [BBV66281.1]
GH108 (2): STW0522KLE44_42160 (LyS) [BBV67828.1]; STW0522KLE44_40740 [BBV67686.1]
GH127 (1): STW0522KLE44_01710 [BBV63783.1]
GH154 (2): STW0522KLE44_06540 [BBV64266.1]; STW0522KLE44_15490 [BBV65161.1]
GH186 (2): STW0522KLE44_29540 (MdoG) [BBV66566.1]; STW0522KLE44_22050 (MdoD) [BBV65817.1]
GHnc (5): STW0522KLE44_P11580 [BBV68635.1]; STW0522KLE44_26440 [BBV66256.1]; STW0522KLE44_17630 [BBV65375.1]; STW0522KLE44_01880 [BBV63800.1]; STW0522KLE44_29070 (MltG) [BBV66519.1]
GT2 (9): STW0522KLE44_46580 [BBV68270.1]; STW0522KLE44_02720 (ArnC) [BBV63884.1]; STW0522KLE44_29530 (MdoH) [BBV66565.1]; STW0522KLE44_16400 [BBV65252.1]; STW0522KLE44_01510 (YibD) [BBV63763.1]; STW0522KLE44_16440 (WcaE) [BBV65256.1]; STW0522KLE44_02260 [BBV63838.1]; STW0522KLE44_19290 (PgaC) [BBV65541.1]; STW0522KLE44_P20950 [BBV68818.1]
GT4 (6): STW0522KLE44_16650 [BBV65277.1]; STW0522KLE44_16550 (WcaL) [BBV65267.1]; STW0522KLE44_01400 (RfaG) [BBV63752.1]; STW0522KLE44_16420 (WcaC) [BBV65254.1]; STW0522KLE44_46600 [BBV68272.1]; STW0522KLE44_16490 (WcaI) [BBV65261.1]
GT5 (2): STW0522KLE44_P20560 (GlgA) (fragment) [BBV68779.1]; STW0522KLE44_03300 (GlgA) [BBV63942.1]
GT9 (5): STW0522KLE44_01430 [BBV63755.1]; STW0522KLE44_01390 (WaaQ) [BBV63751.1]; STW0522KLE44_01440 [BBV63756.1]; STW0522KLE44_01450 (WaaC) [BBV63757.1]; STW0522KLE44_01460 [BBV63758.1]
GT19 (1): STW0522KLE44_38840 (LpxB) [BBV67496.1]
GT26 (1): STW0522KLE44_46310 (WecG) [BBV68243.1]
GT28 (1): STW0522KLE44_39940 (MurG) [BBV67606.1]
GT30 (1): STW0522KLE44_01380 [BBV63750.1]
GT35 (3): STW0522KLE44_P20550 [BBV68778.1]; STW0522KLE44_03390 (MalP) [BBV63951.1]; STW0522KLE44_03310 (GlgP) [BBV63943.1]
GT51 (4): STW0522KLE44_05060 (MtgA) [BBV64118.1]; STW0522KLE44_03630 [BBV63975.1]; STW0522KLE44_39150 [BBV67527.1]; STW0522KLE44_12630 [BBV64875.1]
GT56 (1): STW0522KLE44_46330 (WecF) [BBV68245.1]
GT83 (1): STW0522KLE44_02750 (ArnT) [BBV63887.1]
GT107+GT107 (1): STW0522KLE44_41040 [BBV67716.1]
GT119 (2): STW0522KLE44_39950 (FtsW) [BBV67607.1]; STW0522KLE44_34330 [BBV67045.1]
GT120 (1): STW0522KLE44_46320 (WzyE) [BBV68244.1]
GT136 (1): STW0522KLE44_44360 [BBV68048.1]
GTnc (2): STW0522KLE44_41070 [BBV67719.1]; STW0522KLE44_16640 [BBV65276.1]
PL9 (1): STW0522KLE44_48480 [BBV68460.1]
PL17 (1): STW0522KLE44_27520 [BBV66364.1]
PL22 (3): STW0522KLE44_08590 (OgL) [BBV64471.1]; STW0522KLE44_08550 [BBV64467.1]; STW0522KLE44_26710 (OgL) [BBV66283.1]
PL38 (2): STW0522KLE44_27510 [BBV66363.1]; STW0522KLE44_27460 [BBV66358.1]
PL42 (1): STW0522KLE44_00290 [BBV63641.1]
CE4+GH153 (2): STW0522KLE44_19300 (PgaB) [BBV65542.1]; STW0522KLE44_P20960 (PgaB) [BBV68819.1]
CE8 (2): STW0522KLE44_24570 (YbhC) [BBV66069.1]; STW0522KLE44_33330 [BBV66945.1]
CE9 (1): STW0522KLE44_34030 [BBV67015.1]
CE11 (1): STW0522KLE44_39880 (LpxC) [BBV67600.1]
CBM34+GH13 (1): STW0522KLE44_36730 [BBV67285.1]
CBM48+GH13 (3): STW0522KLE44_03270 (GlgB) [BBV63939.1]; STW0522KLE44_03280 (GlgX) [BBV63940.1]; STW0522KLE44_P20580 (GlgB) [BBV68781.1]
CBM50 (2): STW0522KLE44_09730 (NlpD) [BBV64585.1]; STW0522KLE44_19040 [BBV65516.1]

This is Klebsiella sp. STW0522-44.